Pathway: C5-Branched dibasic acid metabolism - Symmachiella dynata
KEGG pathway sdyn00660
Organism: Symmachiella dynata (Prokaryotes > Bacteria > Planctomycetota > Symmachiella)
Genes are placed on KEGG's reference pathway by orthology. The organism may not use every step.
Class: Metabolism > Carbohydrate metabolism

Isoleucine biosynthesis, pyruvate => 2-oxobutanoate (module M00535, partly present)
1) Pyruvate => (R)-2-Methylmalate. Reaction R07399. No gene is listed for this step.
2) (R)-2-Methylmalate <=> 2-Methylmaleate. (R)-2-Methylmalate <=> 2-Methylmaleate + H2O (R03896, EC 4.2.1.35). Catalysed by 3-isopropylmalate/(R)-2-methylmalate dehydratase large subunit: leuC (Mal52_21230); 3-isopropylmalate/(R)-2-methylmalate dehydratase small subunit: leuD (Mal52_21220).
3) 2-Methylmaleate <=> D-erythro-3-Methylmalate. 2-Methylmaleate + H2O <=> D-erythro-3-Methylmalate (R03898, EC 4.2.1.35). Catalysed by 3-isopropylmalate/(R)-2-methylmalate dehydratase large subunit: leuC; 3-isopropylmalate/(R)-2-methylmalate dehydratase small subunit: leuD.
4) D-erythro-3-Methylmalate <=> 2-Oxobutanoate. 2-Oxobutanoate + CO2 + NADH + H+ <=> D-erythro-3-Methylmalate + NAD+ (R00994, EC 1.1.1.85). Catalysed by 3-isopropylmalate dehydrogenase: leuB (Mal52_00590).

Further reactions
- Pyruvate => (S)-2-Acetolactate. (S)-2-Acetolactate + CO2 <=> 2 Pyruvate (R00226, EC 2.2.1.6). Catalysed by acetolactate synthase I/II/III large subunit: ilvB (Mal52_52630); acetolactate synthase I/III small subunit: ilvH (Mal52_56090).
- Itaconate <=> Itaconyl-CoA. ATP + Itaconate + CoA <=> ADP + Orthophosphate + Itaconyl-CoA (R02404, EC 6.2.1.5). Catalysed by succinyl-CoA synthetase alpha subunit: sucD (Mal52_36710); succinyl-CoA synthetase beta subunit: sucC (Mal52_36700).
